Carbohydrate-active enzymes of one genome, by CAZy family (locus or protein name [GenBank protein]).
Glycoside Hydrolases (GH) in 16 proteins; GlycosylTransferases (GT) in 19 proteins; Carbohydrate Esterases (CE) in 2 proteins; Carbohydrate-Binding Modules (CBM) in 5 proteins

GH3 (1): FTZ_0883 [AKZ19971.1]
GH18 (2): FTZ_1695 [AKZ20700.1]; FTZ_0063 [AKZ19231.1]
GH18+CBM5+CBM5 (1): FTZ_0674 [AKZ19786.1]
GH20 (1): FTZ_0565 (fragment) [AKZ19685.1]
GH23 (1): FTZ_0372 (SlT) [AKZ19515.1]
GH32 (1): FTZ_1575 [AKZ20595.1]
GH33 (1): FTZ_0371 [AKZ19514.1]
GH42 (1): FTZ_0399 (EbgA) (fragment) [AKZ19539.1]
GH73 (1): FTZ_1201 [AKZ20253.1]
GH77 (1): FTZ_0389 (MalA) [AKZ19531.1]
GH102 (1): FTZ_1224 (MltA) [AKZ20274.1]
GHnc (2): FTZ_0997 [AKZ20072.1]; FTZ_0502 [AKZ19629.1]
GT2 (6): FTZ_0755 [AKZ19858.1]; FTZ_1561 [AKZ20583.1]; FTZ_1381 (GtrB) [AKZ20421.1]; FTZ_0422 (YfdH) [AKZ19560.1]; FTZ_1397 (WbtK) [AKZ20435.1]; FTZ_0754 [AKZ19857.1]
GT4 (5): FTZ_0749 [AKZ19852.1]; FTZ_1406 (WbtD) [AKZ20444.1]; FTZ_1402 (WbtG) [AKZ20440.1]; FTZ_0756 [AKZ19859.1]; FTZ_1190 (LpcC) [AKZ20242.1]
GT5 (1): FTZ_0387 (GlgA) [AKZ19529.1]
GT8 (1): FTZ_1192 (fragment) [AKZ20244.1]
GT19 (1): FTZ_1507 (LpxB) [AKZ20535.1]
GT28 (1): FTZ_0768 (MurG) [AKZ19871.1]
GT30 (1): FTZ_1500 (KdtA) [AKZ20529.1]
GT35 (1): FTZ_0388 (MalP) [AKZ19530.1]
GT119 (1): FTZ_0420 (FtsW) [AKZ19558.1]
GT121 (1): FTZ_1193 [AKZ20245.1]
CE9 (1): FTZ_1125 (NagA) [AKZ20185.1]
CE11 (1): FTZ_0177 (LpxC) [AKZ19337.1]
CBM48+GH13 (2): FTZ_0383 (PulB) [AKZ19526.1]; FTZ_0384 (GlgB) [AKZ19527.1]
CBM73+CBM5 (1): FTZ_1516 (fragment) [AKZ20544.1]

The entry described above is Francisella tularensis subsp. tularensis MA00-2987.